A KEGG organism pathway
Organism: Cellulomonas fengjieae (Prokaryotes > Bacteria > Actinomycetota > Cellulomonas)
Derived from the reference map by orthology, which does not show that the pathway is active here.

Reaction sequence 1:
Step 1: 5-Phospho-alpha-D-ribose 1-diphosphate <=> 1-(5-Phospho-D-ribosyl)-ATP. 1-(5-Phospho-D-ribosyl)-ATP + Diphosphate <=> ATP + 5-Phospho-alpha-D-ribose 1-diphosphate (R01071, EC 2.4.2.17). Catalysed by ATP phosphoribosyltransferase: KG102_09140.
Step 2: 1-(5-Phospho-D-ribosyl)-ATP => Phosphoribosyl-AMP. 1-(5-Phospho-D-ribosyl)-ATP + H2O <=> Phosphoribosyl-AMP + Diphosphate (R04035, EC 3.6.1.31). Catalysed by phosphoribosyl-ATP pyrophosphohydrolase: KG102_09145.
Step 3: Phosphoribosyl-AMP => 5-(5-Phospho-D-ribosylaminoformimino)-1-(5-phosphoribosyl)-imidazole-4-carboxamide. Phosphoribosyl-AMP + H2O <=> 5-(5-Phospho-D-ribosylaminoformimino)-1-(5-phosphoribosyl)-imidazole-4-carboxamide (R04037, EC 3.5.4.19). Catalysed by phosphoribosyl-AMP cyclohydrolase: hisI (KG102_07870).
Step 4: 5-(5-Phospho-D-ribosylaminoformimino)-1-(5-phosphoribosyl)-imidazole-4-carboxamide <=> N-(5'-Phospho-D-1'-ribulosylformimino)-5-amino-1-(5''-phospho-D-ribosyl)-4-imidazolecarboxamide (R04640, EC 5.3.1.16). Catalysed by phosphoribosyl isomerase A: priA (KG102_07220).
Step 5: N-(5'-Phospho-D-1'-ribulosylformimino)-5-amino-1-(5''-phospho-D-ribosyl)-4-imidazolecarboxamide => D-erythro-1-(Imidazol-4-yl)glycerol 3-phosphate. N-(5'-Phospho-D-1'-ribulosylformimino)-5-amino-1-(5''-phospho-D-ribosyl)-4-imidazolecarboxamide + L-Glutamine <=> D-erythro-1-(Imidazol-4-yl)glycerol 3-phosphate + 1-(5'-Phosphoribosyl)-5-amino-4-imidazolecarboxamide + L-Glutamate (R04558, EC 4.3.2.10). Catalysed by imidazole glycerol-phosphate synthase subunit HisF: KG102_00110; imidazole glycerol-phosphate synthase subunit HisH: hisH (KG102_00105), KG102_07215.
Step 6: D-erythro-1-(Imidazol-4-yl)glycerol 3-phosphate => 3-(Imidazol-4-yl)-2-oxopropyl phosphate. D-erythro-1-(Imidazol-4-yl)glycerol 3-phosphate <=> 3-(Imidazol-4-yl)-2-oxopropyl phosphate + H2O (R03457, EC 4.2.1.19). Catalysed by imidazoleglycerol-phosphate dehydratase: hisB (KG102_07205).
Step 7: 3-(Imidazol-4-yl)-2-oxopropyl phosphate <=> L-Histidinol phosphate. L-Histidinol phosphate + 2-Oxoglutarate <=> 3-(Imidazol-4-yl)-2-oxopropyl phosphate + L-Glutamate (R03243, EC 2.6.1.9). Catalysed by histidinol-phosphate aminotransferase: KG102_07200, hisC (KG102_17295).
Step 8: L-Histidinol phosphate => L-Histidinol. L-Histidinol phosphate + H2O <=> L-Histidinol + Orthophosphate (R03013, EC 3.1.3.15). Catalysed by histidinol-phosphatase: hisN (KG102_04665).
Step 9: L-Histidinol => L-Histidinal. L-Histidinol + NAD+ <=> L-Histidinal + NADH + H+ (R03012, EC 1.1.1.23). Catalysed by histidinol dehydrogenase: hisD (KG102_07180).
Step 10: L-Histidinal => L-Histidine. L-Histidinal + H2O + NAD+ <=> L-Histidine + NADH + H+ (R01163, EC 1.1.1.23). Catalysed by histidinol dehydrogenase: hisD.

Further reactions:
  Imidazole-4-acetaldehyde => Imidazole-4-acetate. Imidazole-4-acetaldehyde + NAD+ + H2O <=> Imidazole-4-acetate + NADH + H+ (R04065, EC 1.2.1.3). Catalysed by aldehyde dehydrogenase (NAD+): KG102_03725.

This pathway is Histidine metabolism - Cellulomonas fengjieae.
KEGG pathway cfen00340
Class: Metabolism > Amino acid metabolism

Modules complete in this genome:
  Histidine biosynthesis, PRPP => histidine (M00026)
